Organism: Lachnoclostridium phytofermentans ISDg. Proteins placed by automatic annotation (unreviewed entries).

Sub-pathway: prephenate from chorismate
Step 1 of 1: chorismate mutase (EC 5.4.99.5); prephenate dehydratase (EC 4.2.1.51). Genes: Cphy_1345 (A9KP60)
  chorismate = prephenate [RHEA:13897]
  prephenate + H(+) = 3-phenylpyruvate + CO2 + H2O [RHEA:21648]

Pathway: prephenate biosynthesis (metabolic intermediate biosynthesis) in Lachnoclostridium phytofermentans ISDg.
